Glutamine biosynthesis in Neisseria gonorrhoeae FA 1090

Genome GCF_000006845.1 (Betaproteobacteria); 2 of 6 orthologous groups present.

- GdhA, Glutamate dehydrogenase (COG0334; EC 1.4.1.2;EC 1.4.1.4): NGO_RS05140 (WP_235231309.1, 270 aa), NGO_RS06750 (WP_003691714.1, 444 aa), NGO_RS11750 (WP_010358392.1, 71 aa)
  L-glutamate + NAD(+) + H2O = 2-oxoglutarate + NH4(+) + NADH + H(+); L-glutamate + NADP(+) + H2O = 2-oxoglutarate + NH4(+) + NADPH + H(+)
- GlnA, Glutamine synthetase (COG0174; EC 6.3.1.2): NGO_RS07945 (WP_003697465.1, 472 aa)
  L-glutamate + NH4(+) + ATP = L-glutamine + ADP + phosphate + H(+)
Not found in this genome: GltB1 (COG0067), GltB2 (COG0069), GltB3 (COG0070), GltD (COG0493)
